L-arabinose degradation via L-ribulose in Tolumonas auensis DSM 9187

Class: Carbohydrate degradation. Proteins placed by automatic annotation (unreviewed entries).

Sub-pathway: D-xylulose 5-phosphate from L-arabinose (bacterial route)
Step 2 of 3: ribulokinase (EC 2.7.1.16). Genes: araB (Tola_2160, C4L8B3)
  D-ribulose + ATP = D-ribulose 5-phosphate + ADP + H(+) [RHEA:17601]
  L-ribulose + ATP = L-ribulose 5-phosphate + ADP + H(+) [RHEA:22072]
